(S)-3-hydroxy-3-methylglutaryl-CoA degradation in Pseudohalioglobus sediminis

Class: Metabolic intermediate metabolism. Proteins placed by automatic annotation (unreviewed entries).

Sub-pathway: acetoacetate from (S)-3-hydroxy-3-methylglutaryl-CoA
Step 1 of 1: hydroxymethylglutaryl-CoA lyase (EC 4.1.3.4). Genes: F0M18_16555 (A0A5B0WPV6)
  (3S)-3-hydroxy-3-methylglutaryl-CoA = acetoacetate + acetyl-CoA [RHEA:24404]
